One subsystem of EMBL GEMs Luteimonas abyssi XH031, a genome-scale metabolic model of Luteimonas abyssi XH031: 3 reactions.
The model file names no subsystems; reactions are grouped by the subsystem or pathway that their identifiers have in BiGG, VMH, KEGG or MetaCyc, so a group may be only a fragment of its pathway.

1. Galactose 1 phosphate uridylyltransferase, EC 2.7.7.64
   Alpha-D-Galactose 1-phosphate + H+ + UTP <-> Diphosphate + UDPgalactose  (cytosol)

2. Beta-glucuronidase (tryptophanyl)
   H2O + Tryptophanyl-beta-D-glucuronide -> D-Glucuronate + H+ + L-Tryptophan  (cytosol)

3. Glucuronosyltransferase (tryptophanyl)
   L-Tryptophan + UDP-D-glucuronate <-> UDP + Tryptophanyl-beta-D-glucuronide  (cytosol)

Subsystem: Galactose metabolism